Organism: Olea europaea
Source: MapMan bin assignment (PLAZA 5.0)

Gamma-glutamyl cyclotransferase (4):
Oeu008747.1, Oeu026145.1, Oeu026147.1, Oeu038303.1

Oxoprolinase (1):
Oeu029564.1

MapMan bin: Redox homeostasis > glutathione-based redox regulation > glutathione degradation
Identifier: 10.3.2
Parent bin: Redox homeostasis > glutathione-based redox regulation
Child terms with annotated genes: Redox homeostasis > glutathione-based redox regulation > glutathione degradation > gamma-glutamyl cyclotransferase (4); Redox homeostasis > glutathione-based redox regulation > glutathione degradation > oxoprolinase (1)
